Chromatin organisation > post-translational histone modification > histone lysine methylation > JmjC group histone demethylase activities > histone demethylase (KDM5)
Physcomitrium patens, MapMan bin assignment (PLAZA 5.0)

Identifier: 12.3.3.8.2
Parent bin: Chromatin organisation > post-translational histone modification > histone lysine methylation > JmjC group histone demethylase activities

Genes assigned to this bin (2):
- LOC112274409 (lysine-specific demethylase JMJ17)
- Pp3c21_10100
